A KEGG organism pathway
Organism: Abiotrophia defectiva (Prokaryotes > Bacteria > Bacilli > Abiotrophia)
Genes are placed on KEGG's reference pathway by orthology. The organism may not use every step.
Only part of this genome's gene assignments is listed here.

Reactions
  Dihydropteroate => Dihydrofolate. ATP + Dihydropteroate + L-Glutamate <=> ADP + Orthophosphate + Dihydrofolate (R02237, EC 6.3.2.12, 6.3.2.17). Catalysed by dihydrofolate synthase / folylpolyglutamate synthase: FOC79_07960.
  Dihydrofolate <=> Tetrahydrofolate. Tetrahydrofolate + NAD+ <=> Dihydrofolate + NADH + H+ (R00936, EC 1.5.1.3). Catalysed by dihydrofolate reductase: FOC79_09345.
  Dihydrofolate <=> Tetrahydrofolate. Tetrahydrofolate + NADP+ <=> Dihydrofolate + NADPH + H+ (R00939, EC 1.5.1.3). Catalysed by dihydrofolate reductase: FOC79_09345.
  7-Carboxy-7-carbaguanine => 7-Cyano-7-carbaguanine. 2 ATP + Ammonia + 7-Carboxy-7-carbaguanine <=> 2 AMP + 2 Diphosphate + 7-Cyano-7-carbaguanine (R09978, EC 6.3.4.20). Catalysed by 7-cyano-7-deazaguanine synthase: queC (FOC79_07100).
  7-Cyano-7-carbaguanine => 7-Aminomethyl-7-carbaguanine. 7-Aminomethyl-7-carbaguanine + 2 NADP+ <=> 7-Cyano-7-carbaguanine + 2 NADPH + 2 H+ (R07605, EC 1.7.1.13). Catalysed by 7-cyano-7-deazaguanine reductase: queF (FOC79_07095).
  Dihydrofolate <=> Folate. Dihydrofolate + NAD+ <=> Folate + NADH + H+ (R02235, EC 1.5.1.3). Catalysed by dihydrofolate reductase: FOC79_09345.
  Folate => Tetrahydrofolate. Tetrahydrofolate + 2 NAD+ <=> Folate + 2 NADH + 2 H+ (R00937, EC 1.5.1.3). Catalysed by dihydrofolate reductase: FOC79_09345.
  Tetrahydrofolate <=> THF-L-glutamate. ATP + Tetrahydrofolate + L-Glutamate <=> ADP + Orthophosphate + THF-L-glutamate (R00942, EC 6.3.2.17). Catalysed by dihydrofolate synthase / folylpolyglutamate synthase: FOC79_07960.
  Folate => Tetrahydrofolate. Tetrahydrofolate + 2 NADP+ <=> Folate + 2 NADPH + 2 H+ (R00940, EC 1.5.1.3). Catalysed by dihydrofolate reductase: FOC79_09345.
  Dihydrofolate <=> Folate. Dihydrofolate + NADP+ <=> Folate + NADPH + H+ (R02236, EC 1.5.1.3). Catalysed by dihydrofolate reductase: FOC79_09345.
  7,8-Dihydrobiopterin => Tetrahydrobiopterin. Tetrahydrobiopterin + NADP+ <=> 7,8-Dihydrobiopterin + NADPH + H+ (R11765, EC 1.5.1.3). Catalysed by dihydrofolate reductase: FOC79_09345.
  THF-polyglutamate <=> THF-polyglutamate. ATP + THF-polyglutamate(n) + L-Glutamate <=> ADP + Orthophosphate + THF-polyglutamate(n+1) (R04241, EC 6.3.2.17). Catalysed by dihydrofolate synthase / folylpolyglutamate synthase: FOC79_07960.

Name of this pathway: Folate biosynthesis - Abiotrophia defectiva
KEGG pathway adc00790
Class: Metabolism > Metabolism of cofactors and vitamins
